Pathway: familial hypercholanemia pathway
Species: Rattus rattus
Database: Rat Genome Database Pathway Ontology annotations
Description: A condition characterized by elevated serum bile acid concentration that can be due to defects in any of several genes.
Identifier: PW:0002302
Synonyms: familial hypercholanemia disease pathway
Parent terms: is a inborn error of steroid metabolism pathway
Evidence codes: ISO sequence orthology

Genes annotated directly: ISO from SMPDB (15):
- Ch25h (cholesterol 25-hydroxylase)
- LOC116898053 (24-hydroxycholesterol 7-alpha-hydroxylase)
- LOC116907995 (7-alpha-hydroxycholest-4-en-3-one 12-alpha-hydroxylase)
- LOC116895947 (25-hydroxycholesterol 7-alpha-hydroxylase)
- Scp2 (sterol carrier protein 2)
- Slc27a5 (solute carrier family 27 member 5)
- Amacr (alpha-methylacyl-CoA racemase)
- LOC116899511 (sterol 26-hydroxylase, mitochondrial)
- Lipa (lipase A, lysosomal acid type)
- Hsd17b4 (hydroxysteroid 17-beta dehydrogenase 4)
- LOC116905449 (cholesterol 24-hydroxylase)
- Acox2 (acyl-CoA oxidase 2)
- Hsd3b7 (hydroxy-delta-5-steroid dehydrogenase, 3 beta- and steroid delta-isomerase 7)
- LOC116889445 (cytochrome P450 7A1)
- Akr1d1 (aldo-keto reductase family 1 member D1)
